A KEGG organism pathway
Organism: Drosophila grimshawi (Eukaryotes > Animals > Insects > Diptera)
Derived from the reference map by orthology, which does not show that the pathway is active here.

Reaction sequence 1 (genes listed for only part of it):
Step 1: Ammonia => L-Glutamine. ATP + L-Glutamate + Ammonia <=> ADP + Orthophosphate + L-Glutamine (R00253, EC 6.3.1.2). Catalysed by glutamine synthetase: Gs1 (6561918), Gs2 (6565526).
Step 2: L-Glutamine => Carbamoyl phosphate. 2 ATP + L-Glutamine + HCO3- + H2O <=> 2 ADP + Orthophosphate + L-Glutamate + Carbamoyl phosphate (R00575, EC 6.3.5.5). Catalysed by carbamoyl-phosphate synthase / aspartate carbamoyltransferase / dihydroorotase: rudimentary (6564580).
Step 3: Carbamoyl phosphate => L-Citrulline. Reaction R01398. No gene is listed for this step.
Step 4: L-Citrulline => N-(L-Arginino)succinate. ATP + L-Citrulline + L-Aspartate <=> AMP + Diphosphate + N-(L-Arginino)succinate (R01954, EC 6.3.4.5). Catalysed by argininosuccinate synthase: Ass (6568235).
Step 5: N-(L-Arginino)succinate => L-Arginine. N-(L-Arginino)succinate <=> Fumarate + L-Arginine (R01086, EC 4.3.2.1). Catalysed by argininosuccinate lyase: Argl (6566779).
Step 6: L-Arginine => CO2 + Ammonia. Reaction R13308. No gene is listed for this step.

Further reactions:
N-Acetylornithine => L-Ornithine. N-Acetylornithine + H2O <=> Acetate + L-Ornithine (R00669, EC 3.5.1.14). Catalysed by aminoacylase: 6567872, 6567873, 6567874, 6570878.
L-Arginine => L-Ornithine + Urea. L-Arginine + H2O <=> L-Ornithine + Urea (R00551, EC 3.5.3.1). Catalysed by arginase: arg (6564948).
L-Glutamate <=> Ammonia. L-Glutamate + NAD+ + H2O <=> 2-Oxoglutarate + Ammonia + NADH + H+ (R00243, EC 1.4.1.3). Catalysed by glutamate dehydrogenase (NAD(P)+): bb8 (6567242), Gdh (6567483).
L-Glutamate <=> Ammonia. L-Glutamate + NADP+ + H2O <=> 2-Oxoglutarate + Ammonia + NADPH + H+ (R00248, EC 1.4.1.3). Catalysed by glutamate dehydrogenase (NAD(P)+): bb8, Gdh.
L-Arginine <=> L-Citrulline. 2 L-Arginine + 4 Oxygen + 3 NADPH + 3 H+ <=> 2 Nitric oxide + 2 L-Citrulline + 3 NADP+ + 4 H2O (R00557, EC 1.14.13.39). Catalysed by nitric-oxide synthase, brain: Nos (6566802).
L-Glutamine => Ammonia. L-Glutamine + H2O <=> L-Glutamate + Ammonia (R00256, EC 3.5.1.2, 6.3.5.5). Catalysed by glutaminase: GLS (6560775); carbamoyl-phosphate synthase / aspartate carbamoyltransferase / dihydroorotase: rudimentary.
2-Oxoglutarate => L-Glutamate. L-Alanine + 2-Oxoglutarate <=> Pyruvate + L-Glutamate (R00258, EC 2.6.1.2). Catalysed by alanine transaminase: 6566181.
2-Oxoglutarate => L-Glutamate. L-Aspartate + 2-Oxoglutarate <=> Oxaloacetate + L-Glutamate (R00355, EC 2.6.1.1). Catalysed by aspartate aminotransferase, cytoplasmic: Got1 (6561193); aspartate aminotransferase, mitochondrial: Got2 (6570225).

This pathway is Arginine biosynthesis - Drosophila grimshawi.
KEGG pathway dgr00220
Class: Metabolism > Amino acid metabolism
